Thymidylate biosynthesis in Trichlorobacter lovleyi IAE

Genome GCF_015239775.1 (Thermodesulfobacteriota); 3 of 7 orthologous groups present.

- Dut, dUTP pyrophosphatase (dUTPase) (COG0756; EC 3.6.1.23): FY034_RS08130 (WP_265555066.1, 154 aa)
- ThyX, Thymidylate synthase, FAD-dependent (COG1351; EC 2.1.1.148): FY034_RS04210 (WP_265553971.1, 230 aa)
- Tmk, Thymidylate kinase (COG0125; EC 2.7.4.9): FY034_RS08775 (WP_265549663.1, 212 aa)
Not found in this genome: NrdD (COG1328), Dcd (COG0717), Dut2 (COG4508), ThyA (COG0207)
